EMBL GEMs Alkalibacillus haloalkaliphilus C5: Valine, leucine and isoleucine degradation
Organism: Alkalibacillus haloalkaliphilus C5
4 reactions and 2 genes.
The model file names no subsystems; reactions are grouped by the subsystem or pathway that their identifiers have in BiGG, VMH, KEGG or MetaCyc, so a group may be only a fragment of its pathway.

- H2O + 2-Methylprop-2-enoyl-CoA -> (S)-3-Hydroxyisobutyryl-CoA in the cytosol. 3-hydroxyacyl-CoA dehydratase (3-hydroxyisobutyryl-CoA) (mitochondria) (EC 4.2.1.17), no gene assigned.
- H2O + Trans-2-Methylbut-2-enoyl-CoA <-> (S)-3-Hydroxy-2-methylbutyryl-CoA in the cytosol. 2 Methylprop 2 enoyl CoA  2 Methylbut 2 enoyl CoA (EC 4.2.1.17), encoded by WP_017186974.1.
- NAD+ + (S)-3-Hydroxy-2-methylbutyryl-CoA <-> H+ + NADH + 2-Methyl-3-acetoacetyl-CoA in the cytosol. 3 hydroxyacyl CoA dehydrogenase  2 Methylacetoacetyl CoA (EC 1.1.1.35), no gene assigned.
- CoA + 2-Methyl-3-acetoacetyl-CoA -> Acetyl-CoA + Propanoyl-CoA in the cytosol. 2-Methylacetyl-CoA thiolase (EC 2.3.1.9), encoded by WP_017185160.1.